Organism: Cucumis sativus
Source: MapMan bin assignment (MapMan store resource 536)

Genes assigned to this bin (1):
- csav3_6g044620

MapMan bin: Carbohydrate metabolism > starch metabolism > biosynthesis > starch synthase activities > starch synthase (SS5)
Identifier: 3.2.2.4.5
Parent bin: Carbohydrate metabolism > starch metabolism > biosynthesis > starch synthase activities
